EMBL GEMs Pseudorhodobacter aquimaris KCTC 23043: genome-scale metabolic model of Pseudorhodobacter aquimaris KCTC 23043
Built automatically with CarveMe from the RefSeq genome (Machado et al. 2018, PMID 30192979).

The model has 1586 reactions, 1153 metabolites and 806 genes. Metabolites by compartment: cytosol 826, periplasm 186, extracellular space 141.
The model file names no subsystems; reactions are grouped by the subsystem or pathway that their identifiers have in BiGG, VMH, KEGG or MetaCyc, so a group may be only a fragment of its pathway.

Subsystems (reactions, genes):
- Exchange and demand reactions: 141, 0
- Cofactor and Prosthetic Group Biosynthesis: 130, 111
- Glycerophospholipid metabolism: 118, 14
- Transport, Inner Membrane: 103, 78
- Cell Envelope Biosynthesis: 103, 41
- Nucleotide Salvage Pathway: 99, 51
- Alternate Carbon Metabolism: 81, 71
- Transport, Outer Membrane Porin: 72, 4
- Transport: 64, 62
- Membrane Lipid Metabolism: 55, 32
- Inorganic Ion Transport and Metabolism: 44, 31
- Arginine and proline metabolism: 31, 36
- Murein Recycling: 26, 20
- Transport, extracellular: 23, 12
- Tyrosine, Tryptophan, and Phenylalanine Metabolism: 21, 28
- Purine and Pyrimidine Biosynthesis: 20, 21
- Transport, Outer Membrane: 18, 6
- PHAs Metabolism: 18, 3
- Methionine Metabolism: 18, 15
- Glycolysis / Gluconeogenesis: 18, 19
- Histidine metabolism: 16, 17
- Valine, leucine, and isoleucine metabolism: 15, 15
- Reactions with no subsystem: 14, 6
- Oxidative Phosphorylation: 13, 14
- Pentose phosphate pathway: 13, 9
- Threonine and Lysine Metabolism: 12, 15
- Folate Metabolism: 12, 11
- Cysteine Metabolism: 11, 19
- Glycine and Serine Metabolism: 11, 10
- Lipopolysaccharide Biosynthesis / Recycling: 11, 10
- Murein Biosynthesis: 11, 10
- Pyruvate metabolism: 9, 11
- Citric Acid Cycle: 8, 6
- Amino acids and related molecules: 8, 7
- Carbohydrates and related molecules: 7, 3
- Aromatic Compound degradation: 7, 0
- 4 hydroxyphenylacetate catabolism: 6, 3
- Nucleotides and nucleic acids: 6, 5
- Aromatic Compounds Degradation, B Ketoadipate pathway: 6, 5
- Lipids: 6, 4
- Vitamins and Cofactor Biosynthesis: 6, 4
- Sulfur metabolism: 6, 5
- Nitrogen metabolism: 6, 5
- Lysine metabolism: 6, 8
- Central Metabolism: 6, 6
- Amino Acid Metabolism: 5, 5
- Polyprenyl Metabolism: 5, 2
- Fatty acid activation: 5, 5
- Methylglyoxal Metabolism: 5, 2
- Anaplerotic Reactions: 5, 7
- NAD Metabolism: 5, 5
- Energy Metabolism: 4, 1
- Glycolysis: 3, 4
- Fatty Acid Degradation: 3, 6
- Lysine biosynthesis: 3, 2
- Nucleotide Metabolism: 3, 3
- TCA cycle: 3, 4
- Alanine and Aspartate Metabolism: 3, 10
- Pyrimidine catabolism: 3, 3
- Valine, leucine and isoleucine degradation: 3, 1
- Glutamate metabolism: 3, 5
- Glyoxylate and dicarboxylate metabolism: 3, 6
- Glyoxylate Metabolism: 3, 2
- Glycine, serine, alanine, and threonine metabolism: 3, 3
- Fatty acid synthesis: 3, 2
- Tyrosine metabolism: 2, 1
- Propanoate metabolism: 2, 3
- Glycerolipid metabolism: 2, 3
- 1 2 Propanediol Catabolism: 2, 1
- Redox Metabolism: 2, 1
- Purine metabolism: 2, 2
- Glycine, serine and threonine metabolism: 2, 3
- Alternate Carbon and Nitrogen source, Amines and Polyamines Metabolism: 2, 2
- Butanoate metabolism: 2, 2
- Other Amino Acid Metabolism: 2, 3
- Folate biosynthesis: 2, 1
- Riboflavin metabolism: 2, 3
- Fructose and mannose metabolism: 2, 2
- Phosphate and sulfur: 2, 0
- Biomass and maintenance functions: 2, 3
- Gluconeogenesis: 2, 1
- Phenylalanine metabolism: 2, 1
- Respiration: 2, 2
- Pentose and glucuronate interconversions: 2, 0
- Benzoate degradation: 1, 2
- Urea cycle and metabolism of amino groups: 1, 1
- Carbohydrate Metabolism: 1, 0
- Nucleotides: 1, 1
- Purine metabolism (De novo): 1, 2
- IMP Biosynthesis: 1, 2
- Stickland Reaction: 1, 1
- Urea cycle/amino group metabolism: 1, 1
- Other function: 1, 1
- Secondary transporters: 1, 0
- UTP/CTP de novo Synthesis: 1, 1
- Fatty Acid Metabolism: 1, 0
- Methane metabolism: 1, 4
- Membrane bioenergetics: 1, 1
- Putative Transporters: 1, 0
- One carbon pool by folate: 1, 1
- Membrane Metabolism: 1, 0
- Calvin cycle/Pentose phosphate pathway: 1, 1
- Terpenoid backbone biosynthesis: 1, 1
- Citrate cycle (TCA cycle): 1, 1
- Fatty acid elongation: 1, 2
- Channel-type facilitator: 1, 5
- Respiratory chain: 1, 0
- Inositol phosphate metabolism: 1, 1
- Inositol Metabolism: 1, 1
- Other: 1, 0
- Glutathione metabolism: 1, 2
- Vitamin B6 metabolism: 1, 1
- Pyridoxine Metabolism: 1, 1
- Raffinose Metabolism: 1, 1
- Glycogen and sucrose metabolism: 1, 0
- Alanine, aspartate and glutamate metabolism: 1, 1
- Oxidoreduction of electron transfer metabolites: 1, 1
- SUCC transport: 1, 1
- Cofactor and Prosthetic Group Metabolism: 1, 3
- Pyrimidine metabolism: 1, 1
- Thiamine metabolism: 1, 1
- Tryptophan metabolism: 1, 3
- UREA CYCLE: 1, 7
- Transport, ABC system: 1, 5

Biomass reaction Biomass reaction: 0.000215957 10-Formyltetrahydrofolate + 0.497466 L-Alanine + 0.000215957 S-Adenosyl-L-methionine + 0.286451 L-Arginine + 0.233442 L-Asparagine + 0.233442 L-Aspartate + 52.4155 ATP + 0.00504062 Calcium + 0.00504062 Chloride + 0.000557809 Coenzyme A + 9.68419e-05 Co2+ + 0.129292 CTP + 0.000686609 Cu2+ + 0.0886878 L-Cysteine + 0.0253397 DATP + 0.0261638 DCTP + 0.0261638 DGTP + 0.0253397 DTTP + 0.000215957 Flavin adenine dinucleotide oxidized + 0.00650293 Fe2+ + 0.00756142 Fe3+ + 0.254849 L-Glutamine + 0.254849 L-Glutamate + 0.59329 Glycine + 0.208303 GTP + 47.0666 H2O + 0.0917461 L-Histidine + 0.281354 L-Isoleucine + 0.189029 Potassium + 0.436303 L-Leucine + 0.332324 L-Lysine + 0.148832 L-Methionine + 0.00840103 Magnesium + 0.000215957 5,10-Methylenetetrahydrofolate + 0.000669178 Mn2+ + 9.68419e-05 Menaquinol 8 + 0.00177318 Nicotinamide adenine dinucleotide + 0.000432883 Nicotinamide adenine dinucleotide phosphate + 0.179414 L-Phenylalanine + 0.214074 L-Proline + 0.000215957 Pyridoxal 5'-phosphate + 0.000215957 Riboflavin + 0.208977 L-Serine + 0.004201 Sulfate + 0.000215957 5,6,7,8-Tetrahydrofolate + 0.000215957 Thiamine diphosphate + 0.245675 L-Threonine + 0.0550478 L-Tryptophan + 0.133541 L-Tyrosine + 0.0968419 Undecaprenyl-diphospho-N-acetylmuramoyl-(N-acetylglucosamine)-L-ala-D-glu-meso-2,6-diaminopimeloyl-D-ala-D-ala + 0.139553 UTP + 0.409798 L-Valine + 0.000330231 Zinc => 52.2462 ADP + 52.2462 H+ + 52.242 Phosphate + 0.749462 Diphosphate